# ABC transporters - Tetrapisispora phaffii
KEGG pathway tpf02010
Organism: Tetrapisispora phaffii (Eukaryotes > Fungi > Ascomycetes > Saccharomycetes)
Derived from the reference map by orthology, which does not show that the pathway is active here.
Class: Environmental Information Processing > Membrane transport

Genes
TPHA0B04620 (TPHA_0B04620): hypothetical protein [K05657]
TPHA0J00220 (TPHA_0J00220): hypothetical protein [K05657]
TPHA0O00160 (TPHA_0O00160): hypothetical protein [K05658; EC 7.6.2.2]
TPHA0L02270 (TPHA_0L02270): hypothetical protein [K05662]
TPHA0A05620 (TPHA_0A05620): hypothetical protein [K05665; EC 7.6.2.3]
TPHA0C00960 (TPHA_0C00960): hypothetical protein [K05665; EC 7.6.2.3]
TPHA0F00410 (TPHA_0F00410): hypothetical protein [K05665; EC 7.6.2.3]
TPHA0B01940 (TPHA_0B01940): hypothetical protein [K15628; EC 7.6.2.4]
TPHA0D01170 (TPHA_0D01170): hypothetical protein [K15628; EC 7.6.2.4]
TPHA0O01000 (TPHA_0O01000): hypothetical protein [K05681]
TPHA0D04700 (TPHA_0D04700): hypothetical protein [K08711]
TPHA0A04220 (TPHA_0A04220): hypothetical protein [K08712]
TPHA0L00810 (TPHA_0L00810): hypothetical protein [K08712]
TPHA0L01500 (TPHA_0L01500): hypothetical protein [K08712]
TPHA0M00640 (TPHA_0M00640): hypothetical protein [K08712]
